# 676759728 targets

Organism: Sisymbrium irio
Source: PlantRegMap
Method: promoter scan with the factor's binding motif, no further support

Genes with the motif in their promoter (245):
676695168, 676695642, 676696198, 676696728, 676697602, 676697742, 676698092, 676698722, 676698808, 676698852, 676698910, 676699652, 676699918, 676700372, 676700642, 676701198, 676701354, 676701766, 676702042, 676703154, 676703296, 676703320, 676703328, 676704064, 676704086,
676704386, 676704486, 676704488, 676704866, 676705112, 676705188, 676705422, 676705606, 676705790, 676705892, 676705928, 676706196, 676706650, 676707014, 676707266, 676709010, 676709048, 676709148, 676709220, 676710152, 676710482, 676711020, 676711296, 676711866, 676711886,
676712012, 676712022, 676712110, 676712124, 676712238, 676712268, 676712280, 676712820, 676713540, 676713556, 676713616, 676714436, 676714992, 676715700, 676717112, 676717514, 676717566, 676717682, 676717956, 676718326, 676719964, 676720086, 676720152, 676720156, 676720366,
676721104, 676721212, 676721492, 676722558, 676722718, 676722804, 676723198, 676724298, 676724386, 676724574, 676725622, 676726048, 676726052, 676726310, 676727478, 676727706, 676729560, 676729710, 676731272, 676731354, 676731376, 676731806, 676731808, 676731876, 676731978,
676731980, 676732854, 676733834, 676733836, 676734226, 676734572, 676734630, 676734948, 676735834, 676735884, 676736338, 676736476, 676736532, 676736632, 676736808, 676736968, 676737090, 676737194, 676737446, 676737566, 676737966, 676737972, 676737974, 676738068, 676738960,
676739296, 676740168, 676740564, 676740602, 676741016, 676742248, 676742500, 676742752, 676743060, 676743280, 676744248, 676744332, 676744334, 676744580, 676744916, 676745070, 676745118, 676745128, 676745304, 676745482, 676746210, 676746908, 676747636, 676748034, 676748198,
676748524, 676749614, 676750396, 676750710, 676750942, 676751024, 676754448, 676755294, 676756226, 676756324, 676758040, 676758094, 676758430, 676758450, 676758452, 676758636, 676758772, 676759346, 676759998, 676760738, 676761358, 676762000, 676762292, 676762416, 676762864,
676763032, 676763158, 676763282, 676763694, 676763852, 676764042, 676764422, 676764692, 676766622, 676767328, 676768534, 676770406, 676770518, 676770904, 676771704, 676772028, 676774178, 676774476, 676774516, 676774718, 676774876, 676775552, 676775582, 676775710, 676775714,
676775776, 676776284, 676776298, 676776308, 676776426, 676777222, 676778202, 676779602, 676779690, 676779722, 676779772, 676779940, 676779958, 676779966, 676780834, 676781886, 676782128, 676782824, 676783394, 676783418, 676783460, 676784268, 676784882, 676785084, 676785336,
676785450, 676785842, 676786396, 676786648, 676788168, 676789446, 676789454, 676790224, 676790366, 676790496, 676790570, 676791200, 676791352, 676791662, 676791756, 676793106, 676793706, 676793708, 676794204, 676794954
